Organism: Chenopodium quinoa
Source: MapMan bin assignment (PLAZA 5.0)

Genes assigned to this bin (2):
- AUR62026907
- AUR62042418

MapMan bin: DNA damage response > DNA repair polymerase activities > DNA polymerase zeta heterodimer > processivity subunit REV7
Identifier: 14.2.6.2
Parent bin: DNA damage response > DNA repair polymerase activities > DNA polymerase zeta heterodimer
